# Sulfur metabolism - Leuresthes tenuis (California grunion)
KEGG pathway ltu00920
Organism: Leuresthes tenuis (California grunion) (Eukaryotes > Animals > Fishes > other Teleostei)
Genes are placed on KEGG's reference pathway by orthology. The organism may not use every step.
Only part of this genome's gene assignments is listed here.
Class: Metabolism > Energy metabolism

[Reactions]
- 3'-Phosphoadenylyl sulfate => Adenylyl sulfate. 3'-Phosphoadenylyl sulfate + H2O <=> Adenylyl sulfate + Orthophosphate (R00508, EC 3.1.3.7). Catalysed by 3'(2'), 5'-bisphosphate nucleotidase: bpnt1 (140266762); Golgi-resident PAP phosphatase: bpnt2 (140268727).
- Sulfite => Sulfate. Sulfite + Oxygen + H2O <=> Sulfate + Hydrogen peroxide (R00533, EC 1.8.3.1). Catalysed by sulfite oxidase: suox (140303565).
- Hydrogen sulfide => S-Sulfanylglutathione. Hydrogen sulfide + Glutathione + Quinone <=> S-Sulfanylglutathione + Hydroquinone (R11929, EC 1.8.5.8). Catalysed by eukaryotic sulfide quinone oxidoreductase: sqor (140307260).
